Ubiquinone biosynthesis in Methylacidiphilum infernorum V4

Genome GCF_000019665.1 (Verrucomicrobiota); 4 of 9 orthologous groups present.

- UbiA, 4-hydroxybenzoate polyprenyltransferase (COG0382; EC 2.5.1.39): MINF_RS08480 (WP_012464253.1, 287 aa)
  an all-trans-polyprenyl diphosphate + 4-hydroxybenzoate = a 4-hydroxy-3-(all-trans-polyprenyl)benzoate + diphosphate
- UbiD, 3-polyprenyl-4-hydroxybenzoate decarboxylase catalytic subunit (COG0043; EC 4.1.1.98): MINF_RS02145 (WP_012462820.1, 495 aa)
  a 4-hydroxy-3-(all-trans-polyprenyl)benzoate + H(+) = a 2-(all-trans-polyprenyl)phenol + CO2
- UbiX, 3-polyprenyl-4-hydroxybenzoate decarboxylase partner subunit (COG0163; EC 2.5.1.129): MINF_RS08485 (WP_012464254.1, 184 aa)
  dimethylallyl phosphate + FMNH2 = prenylated FMNH2 + phosphate
- UbiG, 2-polyprenyl-6-hydroxyphenol methylase (COG2227; EC 2.1.1.222): MINF_RS01525 (WP_012462679.1, 321 aa), MINF_RS02230 (WP_048810059.1, 416 aa), MINF_RS02505 (WP_012462904.1, 360 aa), MINF_RS07830 (WP_012464107.1, 256 aa)
  a 3-(all-trans-polyprenyl)benzene-1,2-diol + S-adenosyl-L-methionine = a 2-methoxy-6-(all-trans-polyprenyl)phenol + S-adenosyl-L-homocysteine + H(+)
Not found in this genome: UbiC (COG3161), UbiH (COG0654), AarF (COG0661), COQ7 (COG2941), COQ4 (COG5031)
